Guanine degradation in Alteromonas confluentis

Class: Purine metabolism. Proteins placed by automatic annotation (unreviewed entries).

Sub-pathway: xanthine from guanine
Step 1 of 1: guanine deaminase (EC 3.5.4.3). Genes: BFC18_03740 (A0A1E7ZFX9)
  guanine + H2O + H(+) = xanthine + NH4(+) [RHEA:14665]
